RNA processing > pre-mRNA splicing > U2-type-intron-specific major spliceosome > U4/U6 small nuclear ribonucleoprotein particle (snRNP) > protein factor (NHP2L1/SNU13)
Lotus japonicus, MapMan bin assignment (PLAZA 5.0)

Identifier: 16.2.1.3.4
Parent bin: RNA processing > pre-mRNA splicing > U2-type-intron-specific major spliceosome > U4/U6 small nuclear ribonucleoprotein particle (snRNP)

Genes assigned to this bin (3):
- Lj1g0027472
- Lj4g0013167
- Lj6g0016322
